Pathway: alpha-Linolenic acid metabolism - Citrobacter sedlakii
KEGG pathway csed00592
Organism: Citrobacter sedlakii (Prokaryotes > Bacteria > Enterobacteria > Citrobacter)
Projected from a reference pathway through KEGG orthologs, so not all of it need apply to this organism.
Class: Metabolism > Lipid metabolism

Reactions:
  3-Oxo-OPC8-CoA => OPC6-CoA. OPC6-CoA + Acetyl-CoA <=> CoA + 3-Oxo-OPC8-CoA (R07891, EC 2.3.1.16). Catalysed by acetyl-CoA acyltransferase: fadI (JY391_07160), fadA (JY391_21860).
  3-Oxo-OPC6-CoA => OPC4-CoA. OPC4-CoA + Acetyl-CoA <=> CoA + 3-Oxo-OPC6-CoA (R07895, EC 2.3.1.16). Catalysed by acetyl-CoA acyltransferase: fadI, fadA.
  3-Oxo-OPC4-CoA => (+)-7-Isojasmonic acid CoA. (+)-7-Isojasmonic acid CoA + Acetyl-CoA <=> CoA + 3-Oxo-OPC4-CoA (R07899, EC 2.3.1.16). Catalysed by acetyl-CoA acyltransferase: fadI, fadA.
  Phosphatidylcholine => (9Z,12Z,15Z)-Octadecatrienoic acid. Phosphatidylcholine + H2O <=> 1-Acyl-sn-glycero-3-phosphocholine + (9Z,12Z,15Z)-Octadecatrienoic acid (R07859, EC 3.1.1.4). Catalysed by phospholipase A1/A2: pldA (JY391_21970).
  Phosphatidylcholine => (9Z,12Z,15Z)-Octadecatrienoic acid. Phosphatidylcholine + H2O <=> 2-Acyl-sn-glycero-3-phosphocholine + (9Z,12Z,15Z)-Octadecatrienoic acid (R07860, EC 3.1.1.32). Catalysed by phospholipase A1/A2: pldA.
